External stimuli response > light > red/far red light > transcriptional regulator (PIF)
Solanum lycopersicum, MapMan bin assignment (MapMan store resource 539)

Identifier: 26.1.1.8
Parent bin: External stimuli response > light > red/far red light

Genes assigned to this bin (4):
LOC101252303 LOC101260141 LOC101267355 Solyc09g063010
